AGORA2 Lactobacillus hilgardii ATCC 8290: Galactose metabolism
Organism: Lactobacillus hilgardii ATCC 8290
6 reactions and 8 genes.
Reactions are grouped by the subsystem they have in other AGORA2 strains.

reaction | equation | compartment | EC | gene rule | PMID
GALU: UTP-Glucose-1-Phosphate Uridylyltransferase | D-Glucose 1-phosphate + H+ + UTP <=> Diphosphate + UDPglucose | cytoplasm | 2.7.7.9 | 525327.3.peg.1052 | -
UDPG4E: UDPglucose 4-Epimerase | UDPglucose <=> UDP-D-galactose(2-) | cytoplasm | 5.1.3.2 | 525327.3.peg.2065 | -
GALT: Galactose-1-Phosphate Uridylyltransferase | D-galactopyranose 1-phosphate + H+ + UTP <=> Diphosphate + UDP-D-galactose(2-) | cytoplasm | 2.7.7.10, 2.7.7.64 | 525327.3.peg.1110 or 525327.3.peg.2066 | -
LACZ: b-galactosidase | H2O + Lactose => D-Galactose + D-glucose | cytoplasm | 3.2.1.23 | 525327.3.peg.1897 and 525327.3.peg.1898 | -
GALK: Galactokinase | ATP + D-Galactose => ADP + D-galactopyranose 1-phosphate + H+ | cytoplasm | 2.7.1.6 | 525327.3.peg.2064 | -
TGBPA: Tagatose-bisphosphate aldolase | D-Tagatose 1,6-biphosphate <=> Dihydroxyacetone phosphate + Glyceraldehyde 3-phosphate | cytoplasm | 4.1.2.40 | 525327.3.peg.1543 | -